Beta-alanine biosynthesis in Galbula dea

Class: Amino-acid biosynthesis. Proteins placed by automatic annotation (unreviewed entries).

Member: dihydropyrimidine dehydrogenase (NADP(+)) (EC 1.3.1.2). Genes: Dpyd (GALDEA_R03402, A0A7K9SUI4)
  5,6-dihydrouracil + NADP(+) = uracil + NADPH + H(+) [RHEA:18093]
  5,6-dihydrothymine + NADP(+) = thymine + NADPH + H(+) [RHEA:58284]
